IMP biosynthesis via de novo pathway in Spiroplasma helicoides

Class: Purine metabolism. Proteins placed by automatic annotation (unreviewed entries).

Sub-pathway: 5-amino-1-(5-phospho-D-ribosyl)imidazole-4-carboxamide from 5-amino-1-(5-phospho-D-ribosyl)imidazole-4-carboxylate
Step 2 of 2: adenylosuccinate lyase (EC 4.3.2.2). Genes: purB (SHELI_v1c11330, A0A1B3SMD9)
  N(6)-(1,2-dicarboxyethyl)-AMP = fumarate + AMP [RHEA:16853]
  (2S)-2-[5-amino-1-(5-phospho-beta-D-ribosyl)imidazole-4-carboxamido]succinate = 5-amino-1-(5-phospho-beta-D-ribosyl)imidazole-4-carboxamide + fumarate [RHEA:23920]
